# Cabp5
Organism: Mus musculus (translated from human by orthology)
Identifier: Q9JLK3
Protein name: Calcium-binding protein 5

Regulation collected from pathway and interaction resources:
- Binding partners, no direction known: Cep76 [HuRI, IntAct; PMID 25416956, 29892012, 31515488, 32296183]; Ikzf3 [HuRI, IntAct; PMID 25416956, 32296183]; Inca1 [HuRI, IntAct; PMID 25416956, 29892012, 31515488, 32296183]; Zkscan4 [HuRI, IntAct; PMID 25416956, 31515488, 32296183]